Dynlt2b
Organism: Mus musculus (translated from human by orthology)
Evidence: text mining, prediction, high-throughput screens or automatic expansion of pathway diagrams; not curated as such by hand
Identifier: Q9CQ66
Protein name: Dynein light chain Tctex-type protein 2B

Text-mined or predicted regulation:
1. Transcription factors without a cited paper, each regulates transcription of Dynlt2b: Cebpa, Ctcf, E2f4, Egr1, Esr1, Ets1, Fos, Foxa1, Hnf4a, Mitf, Spi1, Stat1 [PAZAR, DoRothEA confidence D]; E2f1 [ENCODE-proximal]; Tfap2c [ENCODE-proximal, PAZAR, DoRothEA confidence D]